Organism: Chlamydomonas reinhardtii
Source: MapMan bin assignment (MapMan 3, JGI v5.5)

P- and v-ATPases (1):
CHLRE_01g018800v5

MapMan bin: mitochondrial electron transport / ATP synthesis > F1-ATPase;transport
Parent bin: mitochondrial electron transport / ATP synthesis
Child terms with annotated genes: mitochondrial electron transport / ATP synthesis > F1-ATPase;transport > p- and v-ATPases (1)
